UMP biosynthesis via de novo pathway in Candidatus Naiadarchaeum limnaeum

Class: Pyrimidine metabolism. Proteins placed by automatic annotation (unreviewed entries).

Sub-pathway: (S)-dihydroorotate from bicarbonate
Step 1 of 3: carbamoyl-phosphate synthase (glutamine-hydrolyzing) (EC 6.3.5.5); glutaminase (EC 3.5.1.2). Genes: carA (H1016_02740, A0A832V3R0)
  hydrogencarbonate + L-glutamine + 2 ATP + H2O = carbamoyl phosphate + L-glutamate + 2 ADP + phosphate + 2 H(+) [RHEA:18633]
  L-glutamine + H2O = L-glutamate + NH4(+) [RHEA:15889]
Step 1 of 3: carbamoyl-phosphate synthase (glutamine-hydrolyzing) (EC 6.3.5.5); carbamoyl-phosphate synthase (ammonia) (EC 6.3.4.16). Genes: carB (H1016_02735, A0A832V1M5)
  hydrogencarbonate + L-glutamine + 2 ATP + H2O = carbamoyl phosphate + L-glutamate + 2 ADP + phosphate + 2 H(+) [RHEA:18633]
  hydrogencarbonate + NH4(+) + 2 ATP = carbamoyl phosphate + 2 ADP + phosphate + 2 H(+) [RHEA:18029]
Step 2 of 3: aspartate carbamoyltransferase (EC 2.1.3.2). Genes: pyrB (H1016_02330, A0A832V1I0)
  carbamoyl phosphate + L-aspartate = N-carbamoyl-L-aspartate + phosphate + H(+) [RHEA:20013]

Sub-pathway: UMP from orotate
Step 1 of 2: orotate phosphoribosyltransferase (EC 2.4.2.10). Genes: pyrE (H1016_00975, A0A832XI02)
  orotidine 5'-phosphate + diphosphate = orotate + 5-phospho-alpha-D-ribose 1-diphosphate [RHEA:10380]

Not placed at a step:
Member. Genes: pyrD (H1016_00715, A0A832V4J4)
  (S)-dihydroorotate + A = orotate + AH2 [RHEA:18073]
